Hopanoid biosynthesis in Streptomyces nodosus

Class: Secondary metabolite biosynthesis. Proteins placed by automatic annotation (unreviewed entries).

Other members. Genes: SNOD_28690 (A0A0B5DQI4)
